Organism: Sphaerotilus montanus. Proteins placed by automatic annotation (unreviewed entries).

Sub-pathway: pyridoxal 5'-phosphate from pyridoxine 5'-phosphate
Step 1 of 1: pyridoxal 5'-phosphate synthase (EC 1.4.3.5). Genes: pdxH (BDD16_003322, A0A7Y9R121)
  pyridoxine 5'-phosphate + O2 = pyridoxal 5'-phosphate + H2O2 [RHEA:15149]
  pyridoxamine 5'-phosphate + O2 + H2O = pyridoxal 5'-phosphate + H2O2 + NH4(+) [RHEA:15817]

Pathway: pyridoxal 5'-phosphate salvage (cofactor metabolism) in Sphaerotilus montanus.
